Organism: Brassica rapa
Source: MapMan bin assignment (PLAZA 5.0)

Genes assigned to this bin (7):
BraA10t45112Z BraA05t22383Z BraA05t21848Z BraA09t38990Z BraA09t38991Z BraA03t12982Z BraA01t03594Z

MapMan bin: Solute transport > carrier-mediated transport > APC superfamily > APC family > amino acid transporter (LAT)
Identifier: 24.2.3.5.1
Parent bin: Solute transport > carrier-mediated transport > APC superfamily > APC family
